Galactose metabolism - Zhongshania aliphaticivorans
KEGG pathway zal00052
Organism: Zhongshania aliphaticivorans (Prokaryotes > Bacteria > other Gammaproteobacteria > Zhongshania)
The steps and any description are KEGG's general ones. This genome's genes are matched to them by orthology.
Only part of this genome's gene assignments is listed here.
Class: Metabolism > Carbohydrate metabolism

Reactions
- UDP-alpha-D-galactose <=> UDP-glucose. UDP-glucose <=> UDP-alpha-D-galactose (R00291, EC 5.1.3.2). Catalysed by UDP-glucose 4-epimerase: AZF00_01205.
- D-Glucose 1-phosphate <=> UDP-glucose. UTP + D-Glucose 1-phosphate <=> Diphosphate + UDP-glucose (R00289, EC 2.7.7.9). Catalysed by UTP--glucose-1-phosphate uridylyltransferase: AZF00_02310.
- D-Glucose 1-phosphate <=> alpha-D-Glucose 6-phosphate (R00959, EC 5.4.2.2). Catalysed by phosphomannomutase / phosphoglucomutase: AZF00_17705.
